A KEGG organism pathway
Organism: Sinimarinibacterium sp. NLF-5-8 (Prokaryotes > Bacteria > other Gammaproteobacteria > Sinimarinibacterium)
Genes are placed on KEGG's reference pathway by orthology. The organism may not use every step.

## Genes
GT972_02805: TolC family outer membrane protein [K12340]
GT972_05580: TolC family protein [K12340]
GT972_07235: TolC family outer membrane protein [K12340]
GT972_12995: TolC family protein [K12340]
gspD (GT972_07070): type II secretion system secretin GspD [K02453]
gspC (GT972_07065): type II secretion system protein GspC [K02452]
gspF (GT972_07080): type II secretion system inner membrane protein GspF [K02455]
gspG (GT972_04460): type II secretion system major pseudopilin GspG [K02456]
gspH (GT972_04455): type II secretion system minor pseudopilin GspH [K02457]
gspI (GT972_04450): type II secretion system minor pseudopilin GspI [K02458]
gspJ (GT972_04445): type II secretion system minor pseudopilin GspJ [K02459]
gspK (GT972_04440): type II secretion system minor pseudopilin GspK [K02460]
GT972_04435: hypothetical protein [K02461]
GT972_04430: type II secretion system protein M [K02462]
gspE (GT972_07075): type II secretion system ATPase GspE [K02454; EC 7.4.2.8]
secD (GT972_06595): protein translocase subunit SecD [K03072]
secF (GT972_06590): protein translocase subunit SecF [K03074]
secE (GT972_13035): preprotein translocase subunit SecE [K03073]
secG (GT972_04830): preprotein translocase subunit SecG [K03075]
secY (GT972_13200): preprotein translocase subunit SecY [K03076]
yajC (GT972_06600): preprotein translocase subunit YajC [K03210]
yidC (GT972_11570): membrane protein insertase YidC [K03217]
secA (GT972_08935): preprotein translocase subunit SecA [K03070; EC 7.4.2.8]
ftsY (GT972_00735): signal recognition particle-docking protein FtsY [K03110]
secB (GT972_13470): protein-export chaperone SecB [K03071]
GT972_14155: signal recognition particle protein [K03106; EC 3.6.5.4]
tatA (GT972_09695): Sec-independent protein translocase subunit TatA [K03116]
tatB (GT972_09690): twin-arginine translocase subunit TatB [K03117]
tatC (GT972_09685): twin-arginine translocase subunit TatC [K03118]

This pathway is Bacterial secretion system - Sinimarinibacterium sp. NLF-5-8.
KEGG pathway sini03070
Class: Environmental Information Processing > Membrane transport

Gram-negative bacteria secrete a wide range of proteins whose functions include biogenesis of organelles, such as pilli and flagella, nutrient acquisition, virulence, and efflux of drugs and other toxins. Six distinct secretion systems have been shown to mediate protein export through the inner and outer membranes of Gram-negative bacteria. These pathways are highly conserved throughout the Gram-negative bacterial species. In Gram-positive bacteria, secreted proteins are commonly translocated across the single membrane by the Sec pathway or the two-arginine (Tat) pathway.
